L-alanine degradation via dehydrogenase pathway in Micromonospora krabiensis

Class: Amino-acid degradation. Proteins placed by automatic annotation (unreviewed entries).

Sub-pathway: NH(3) and pyruvate from L-alanine
Step 1 of 1: alanine dehydrogenase (EC 1.4.1.1). Genes: GA0070620_1990 (A0A1C3N1P7)
  L-alanine + NAD(+) + H2O = pyruvate + NH4(+) + NADH + H(+) [RHEA:18405]
